Clusters of the STRING functional association network
Organism: Acinetobacter indicus

Mixed, incl. Sulfur metabolism, and Major Facilitator Superfamily: CTZ23_02860, CTZ23_02855, CTZ23_09880, CTZ23_09875, cysA, cysW, cysT, CTZ23_09855, CTZ23_09850, mltG, CTZ23_09830, GCA_001922645_00584, CTZ23_01400, CTZ23_03475, CTZ23_03470, CTZ23_03465, CTZ23_03460, CTZ23_03445, GCA_001922645_01101, GCA_001922645_01102, ssuB, ssuC, ssuD, CTZ23_00170, CTZ23_00175, CTZ23_00185, CTZ23_00190, GCA_001922645_01111, CTZ23_00195, CTZ23_00200, CTZ23_00205, CTZ23_00380, CTZ23_03655, CTZ23_05565, CTZ23_05560, CTZ23_05555, CTZ23_04955, cysN, cysD, CTZ23_04365, CTZ23_04095, GCA_001922645_02399, yccS, CTZ23_04085, CTZ23_04080, CTZ23_04075, CTZ23_00745, CTZ23_00750, msuE
Mixed, incl. Sulfur metabolism, and Response to cobalt ion: CTZ23_09880, CTZ23_09875, cysA, cysW, cysT, CTZ23_09855, CTZ23_09850, mltG, CTZ23_09830, CTZ23_01400, CTZ23_03475, CTZ23_03470, CTZ23_03465, CTZ23_03460, CTZ23_03445, GCA_001922645_01101, GCA_001922645_01102, ssuB, ssuC, ssuD, CTZ23_00170, CTZ23_00175, CTZ23_00185, CTZ23_00190, GCA_001922645_01111, CTZ23_00195, CTZ23_00200, CTZ23_00205, CTZ23_00380, CTZ23_03655, CTZ23_04955, cysN, cysD, CTZ23_04080, CTZ23_00745, CTZ23_00750, msuE
Sulfur metabolism, and Serine hydrolase: CTZ23_09880, CTZ23_09875, cysA, cysW, cysT, CTZ23_09855, CTZ23_09850, mltG, CTZ23_09830, CTZ23_01400, CTZ23_03470, CTZ23_00380, CTZ23_03655, CTZ23_04955, cysN, cysD, CTZ23_04080
Sulfur metabolism: cysA, cysW, cysT, CTZ23_09850, CTZ23_01400, CTZ23_03470, CTZ23_00380, CTZ23_03655, CTZ23_04955, cysN, cysD, CTZ23_04080
ABC-type sulfate transporter activity, and Hydrogen sulfide metabolic process: cysA, cysW, cysT, CTZ23_09850, cysN, cysD
Sulfate assimilation, and Response to iron ion: CTZ23_03470, CTZ23_00380, CTZ23_03655, CTZ23_04955, CTZ23_04080
Mixed, incl. Serine hydrolase, and Lytic endotransglycosylase activity: CTZ23_09880, CTZ23_09875, CTZ23_09855, mltG, CTZ23_09830
Mixed, incl. Sulfur metabolism, and Response to cobalt ion: GCA_001922645_01101, GCA_001922645_01102, ssuB, ssuC, ssuD, CTZ23_00170, CTZ23_00175, CTZ23_00185, CTZ23_00190, GCA_001922645_01111, CTZ23_00195, CTZ23_00200, CTZ23_00205, CTZ23_00745, CTZ23_00750, msuE
Sulfur metabolism, and Putative transposase DNA-binding domain: GCA_001922645_01101, GCA_001922645_01102, ssuB, ssuC, ssuD, CTZ23_00170, CTZ23_00175, CTZ23_00745, CTZ23_00750, msuE
Bacterial periplasmic substrate-binding proteins, and Luciferase-like monooxygenase: ssuB, ssuC, ssuD, CTZ23_00170, CTZ23_00175
Mixed, incl. Response to cobalt ion, and Phosphoglycolate phosphatase activity: CTZ23_00185, CTZ23_00190, GCA_001922645_01111, CTZ23_00195, CTZ23_00200, CTZ23_00205
Mixed, incl. Major Facilitator Superfamily, and DUF218 domain: CTZ23_02860, CTZ23_02855, GCA_001922645_00584, CTZ23_05565, CTZ23_05560, CTZ23_05555, CTZ23_04095, GCA_001922645_02399, yccS, CTZ23_04085, CTZ23_04075
Mixed, incl. DUF218 domain, and YcxB-like protein: CTZ23_04095, GCA_001922645_02399, yccS, CTZ23_04085, CTZ23_04075
Mixed, incl. ArsC family, and Helix_turn_helix, Arsenical Resistance Operon Repressor: CTZ23_13815, CTZ23_13810, CTZ23_05705, CTZ23_05700, CTZ23_05695, arsH, GCA_001922645_01777, arsB, CTZ23_05130, CTZ23_05125, arsC, CTZ23_05115, GCA_001922645_01990, GCA_001922645_02488, CTZ23_00575, CTZ23_00715, CTZ23_00720, CTZ23_00730, CTZ23_01315
Mixed, incl. Response to arsenic-containing substance, and NADPH-dependent FMN reductase: CTZ23_05705, CTZ23_05700, CTZ23_05695, arsH, GCA_001922645_01777, arsB, CTZ23_05130, CTZ23_05125, arsC, CTZ23_05115
NADPH-dependent FMN reductase, and Response to arsenic-containing substance: arsH, GCA_001922645_01777, arsB, CTZ23_05130, CTZ23_05125
Mixed, incl. ArsC family, and DSBA-like thioredoxin domain: CTZ23_13815, CTZ23_13810, GCA_001922645_01990, CTZ23_00575, CTZ23_01315
Mixed, incl. Bacterial regulatory helix-turn-helix protein, lysR family, and Sugar (and other) transporter: CTZ23_09580, CTZ23_09575, CTZ23_09570, CTZ23_09565, CTZ23_09555, CTZ23_09550, GCA_001922645_01224, GCA_001922645_01225, GCA_001922645_01226, CTZ23_15195, CTZ23_15190, CTZ23_06315, CTZ23_06095, CTZ23_06090, CTZ23_06085, CTZ23_05290, CTZ23_05285, CTZ23_05280, CTZ23_05275, tsaA, CTZ23_05155, CTZ23_07895, GCA_001922645_02012, GCA_001922645_02013, GCA_001922645_02014, GCA_001922645_02015, CTZ23_06805, CTZ23_06810, CTZ23_06910, CTZ23_07055, GCA_001922645_02314, CTZ23_04180, CTZ23_04175, CTZ23_04170, GCA_001922645_02387, GCA_001922645_02388, GCA_001922645_02389, CTZ23_04135, CTZ23_04130, CTZ23_04125, chrA, CTZ23_03815, CTZ23_03810, CTZ23_03805, CTZ23_10270, hcaR, CTZ23_13215
Mixed, incl. Bacterial regulatory helix-turn-helix protein, lysR family, and Sugar (and other) transporter: GCA_001922645_01224, GCA_001922645_01225, GCA_001922645_01226, CTZ23_15195, CTZ23_15190, CTZ23_06315, CTZ23_06095, CTZ23_06090, CTZ23_06085, tsaA, CTZ23_05155, CTZ23_07895, GCA_001922645_02012, GCA_001922645_02013, GCA_001922645_02014, GCA_001922645_02015, CTZ23_06805, CTZ23_06810, CTZ23_06910, CTZ23_07055, GCA_001922645_02314, GCA_001922645_02387, GCA_001922645_02388, GCA_001922645_02389, CTZ23_04135, CTZ23_04130, CTZ23_04125, chrA, CTZ23_03815, CTZ23_03810, CTZ23_03805, CTZ23_10270, hcaR, CTZ23_13215
Mixed, incl. Bacterial regulatory helix-turn-helix protein, lysR family, and ferredoxin-NADP+ reductase activity: GCA_001922645_01224, GCA_001922645_01225, GCA_001922645_01226, CTZ23_06315, tsaA, CTZ23_05155, CTZ23_07895, GCA_001922645_02012, GCA_001922645_02013, GCA_001922645_02014, GCA_001922645_02015, CTZ23_07055, GCA_001922645_02314, GCA_001922645_02387, GCA_001922645_02388, GCA_001922645_02389, CTZ23_04135, CTZ23_04130, CTZ23_04125, chrA, CTZ23_03815, CTZ23_03810, CTZ23_03805, CTZ23_10270, hcaR, CTZ23_13215
Mixed, incl. Bacterial regulatory helix-turn-helix protein, lysR family, and Sugar (and other) transporter: GCA_001922645_01224, GCA_001922645_01225, GCA_001922645_01226, CTZ23_06315, CTZ23_07895, GCA_001922645_02012, GCA_001922645_02013, GCA_001922645_02014, GCA_001922645_02015, CTZ23_07055, GCA_001922645_02314, GCA_001922645_02387, GCA_001922645_02388, GCA_001922645_02389, CTZ23_04135, CTZ23_04130, CTZ23_04125, chrA, CTZ23_10270, hcaR, CTZ23_13215
Bacterial regulatory helix-turn-helix protein, lysR family, and Sugar (and other) transporter: GCA_001922645_01224, GCA_001922645_01225, GCA_001922645_01226, CTZ23_06315, CTZ23_07895, GCA_001922645_02012, GCA_001922645_02013, GCA_001922645_02014, GCA_001922645_02015, CTZ23_07055, GCA_001922645_02314, CTZ23_10270, hcaR, CTZ23_13215
LysR substrate binding domain: CTZ23_06315, CTZ23_07895, CTZ23_07055, GCA_001922645_02314, CTZ23_10270, hcaR, CTZ23_13215
Mixed, incl. HotDog domain superfamily, and Bacterial nucleoid: GCA_001922645_02387, GCA_001922645_02388, GCA_001922645_02389, CTZ23_04135, CTZ23_04130
DNA replication: rnhA, CTZ23_14160, CTZ23_08060, CTZ23_00010, dnaX, dnaB, CTZ23_05740, dnaG, topA, recJ, ssb, holA
ferredoxin-NADP+ reductase activity, and PBP superfamily domain: tsaA, CTZ23_05155, CTZ23_03815, CTZ23_03810, CTZ23_03805
Gcn5-related N-acetyltransferase, and Helix_turn_helix multiple antibiotic resistance protein: CTZ23_15195, CTZ23_15190, CTZ23_06805, CTZ23_06810, CTZ23_06910
DNA polymerase complex: CTZ23_14160, CTZ23_08060, CTZ23_00010, dnaX, CTZ23_05740, holA
Mixed, incl. Beta-lactamase enzyme family, and LysM domain: CTZ23_09580, CTZ23_09575, CTZ23_09570, CTZ23_09565, CTZ23_09555, CTZ23_09550, CTZ23_05290, CTZ23_05285, CTZ23_05280, CTZ23_05275
Beta-lactamase enzyme family, and NAD metabolic process: CTZ23_09575, CTZ23_05290, CTZ23_05285, CTZ23_05280, CTZ23_05275
Mixed, incl. LysM domain, and Bacterial transferase hexapeptide (six repeats): CTZ23_09580, CTZ23_09570, CTZ23_09565, CTZ23_09555, CTZ23_09550
Mixed, incl. Cell death, and Uncharacterized protein conserved in bacteria (DUF2147): CTZ23_11285, CTZ23_11290, CTZ23_11295, CTZ23_11300, CTZ23_11305, hflX, CTZ23_03385, CTZ23_03380, CTZ23_03375, CTZ23_03365, GCA_001922645_00791, CTZ23_08975, CTZ23_08970, GCA_001922645_00932, CTZ23_06720, CTZ23_06725, CTZ23_06730, CTZ23_10790, CTZ23_10795, CTZ23_10800, trpS, CTZ23_10820, CTZ23_10825
Mixed, incl. Cell death, and Uncharacterized protein conserved in bacteria (DUF2147): hflX, CTZ23_03385, CTZ23_03380, CTZ23_03375, CTZ23_03365, GCA_001922645_00791, CTZ23_08975, CTZ23_08970, GCA_001922645_00932, CTZ23_06720, CTZ23_06725, CTZ23_06730
Uncharacterized protein conserved in bacteria (DUF2147), and Cell death: hflX, CTZ23_03385, CTZ23_03380, CTZ23_03375, CTZ23_03365, GCA_001922645_00791
Mixed, incl. Protease binding, and Nucleotide transport: CTZ23_11285, CTZ23_11290, CTZ23_11295, CTZ23_11300, CTZ23_11305, CTZ23_10790, CTZ23_10795, CTZ23_10800, trpS, CTZ23_10820, CTZ23_10825
Mixed, incl. Protease binding, and tRNA synthetases class I (W and Y): CTZ23_10790, CTZ23_10795, CTZ23_10800, trpS, CTZ23_10820, CTZ23_10825
Mixed, incl. Nucleotide transport, and Prohibitin homologues: CTZ23_11285, CTZ23_11290, CTZ23_11295, CTZ23_11300, CTZ23_11305
Mixed, incl. LysE type translocator, and Dimeric alpha-beta barrel: CTZ23_08980, CTZ23_08260, CTZ23_08250, CTZ23_00150, CTZ23_14535, CTZ23_14640, CTZ23_14645, CTZ23_06120, CTZ23_06115, leuE, benE, CTZ23_04960, GCA_001922645_01812, GCA_001922645_01813, CTZ23_07810, CTZ23_07180, CTZ23_03950, CTZ23_03945, CTZ23_03940, CTZ23_03935, CTZ23_03925, CTZ23_03870, CTZ23_10165, CTZ23_10170, CTZ23_01270
Mixed, incl. LysE type translocator, and Dimeric alpha-beta barrel: CTZ23_08980, CTZ23_08260, CTZ23_08250, CTZ23_00150, CTZ23_14535, CTZ23_14640, CTZ23_14645, CTZ23_06120, CTZ23_06115, leuE, benE, CTZ23_04960, GCA_001922645_01812, GCA_001922645_01813, CTZ23_07810, CTZ23_07180, CTZ23_03870, CTZ23_10165, CTZ23_10170, CTZ23_01270
Mixed, incl. LysE type translocator, and Dimeric alpha-beta barrel: CTZ23_08980, CTZ23_08250, CTZ23_00150, CTZ23_14640, CTZ23_14645, CTZ23_06120, CTZ23_06115, leuE, benE, CTZ23_07180, CTZ23_03870, CTZ23_10165, CTZ23_10170
